Nitrate reduction (assimilation) in Massilia cellulosiltytica

Class: Nitrogen metabolism. Proteins placed by automatic annotation (unreviewed entries).

Other members. Genes: nirB (GPY61_17345, A0A7X3K8P3)
